Organism: Kingella oralis ATCC 51147
Category: Metabolite Pathway / Metabolic
Propagated by homology from SMP0001904

Reactions among these elements:
1. (2Z)-2-hydroxypenta-2,4-dienoate => 2-oxopent-4-enoate
2. 2-Hydroxy-2,4-pentadienoate => 2-oxopent-4-enoate

Proteins:
Reductase; Dihydrolipoyl dehydrogenase; Uncharacterized protein; 2-isopropylmalate synthase; Oxidoreductase

Genes in the diagram:
GCWU000324_02624, GCWU000324_02194, GCWU000324_02912, lpdA, GCWU000324_02538, GCWU000324_02056, GCWU000324_01580, leuA, GCWU000324_02788, GCWU000324_02668

Compounds and other labels in the diagram:
(2Z)-2-hydroxypenta-2,4-dienoate; 2-Hydroxy-2,4-pentadienoate; 2-Hydroxy-3-(4-hydroxyphenyl)propenoic acid; 2-Hydroxy-6-ketononadienedicarboxylate; 2-Hydroxy-6-ketononatrienedioate; 2-oxopent-4-enoate; 3-(2,3-dihydroxyphenyl)propanoate; 3-(3-Hydroxyphenyl)propanoic acid; 4-hydroxy-2-oxopentanoate; Acetaldehyde; Acetyl-CoA; cis-3-(3-Carboxyethenyl)-3,5-cyclohexadiene-1,2-diol; Coenzyme A; Diacetyl; FAD; Fumaric acid; Hydrogen Ion; m-Coumaric acid; NAD; NADH; NAD  H+; Oxygen; Protein; Pyruvic acid; Succinic acid; trans-Cinnamic acid; Water

Description:
The pathway starts with trans-cinnamate interacting with a hydrogen ion, an oxygen molecule, and a NADH through a cinnamate dioxygenase resulting in a NAD and a cis-3-(3-Carboxyethenyl)-3,5-cyclohexadiene-1,2-diol which then interact together through a 2,3-dihydroxy-2,3-dihydrophenylpropionate dehydrogenase resulting in the release of a hydrogen ion, an NADH molecule and a 2,3 dihydroxy-trans-cinnamate. The second way by which the 2,3 dihydroxy-trans-cinnamate is acquired is through a 3-hydroxy-trans-cinnamate interacting with a hydrogen ion, a NADH and an oxygen molecule through a 3-(3-hydroxyphenyl)propionate 2-hydroxylase resulting in the release of a NAD molecule, a water molecule and a 2,3-dihydroxy-trans-cinnamate. The compound 2,3 dihydroxy-trans-cinnamate then interacts with an oxygen molecule through a 2,3-dihydroxyphenylpropionate 1,2-dioxygenase resulting in a hydrogen ion and a 2-hydroxy-6-oxonona-2,4,7-triene-1,9-dioate. The latter compound then interacts with a water molecule through a 2-hydroxy-6-oxononatrienedioate hydrolase resulting in a release of a hydrogen ion, a fumarate molecule and (2Z)-2-hydroxypenta-2,4-dienoate. The latter compound reacts spontaneously to isomerize into a 2-oxopent-4-enoate. This compound is then hydrated through a 2-oxopent-4-enoate hydratase resulting in a 4-hydroxy-2-oxopentanoate. This compound then interacts with a 4-hydroxy-2-ketovalerate aldolase resulting in the release of a pyruvate, and an acetaldehyde. The acetaldehyde then interacts with a coenzyme A and a NAD molecule through a acetaldehyde dehydrogenase resulting in a hydrogen ion, a NADH and an acetyl-coa which can be incorporated into the TCA cycle

Pathway: 2-Oxopent-4-enoate Metabolism (SMP0465265, PW484590)